Pyruvate metabolism - Gloeobacter kilaueensis
KEGG pathway glj00620
Organism: Gloeobacter kilaueensis (Prokaryotes > Bacteria > Cyanobacteriota > Gloeobacter)
Genes are placed on KEGG's reference pathway by orthology. The organism may not use every step.
Class: Metabolism > Carbohydrate metabolism

Pyruvate oxidation, pyruvate => acetyl-CoA (module M00307, complete in this genome)
Step 1: Pyruvate + Thiamin diphosphate => 2-(alpha-Hydroxyethyl)thiamine diphosphate. Pyruvate + Thiamin diphosphate <=> 2-(alpha-Hydroxyethyl)thiamine diphosphate + CO2 (R00014, EC 1.2.4.1). Catalysed by pyruvate dehydrogenase E1 component subunit alpha: pdhA (GKIL_1807); pyruvate dehydrogenase E1 component subunit beta: pdhB (GKIL_1808).
Step 2: 2-(alpha-Hydroxyethyl)thiamine diphosphate + Enzyme N6-(lipoyl)lysine <=> [Dihydrolipoyllysine-residue acetyltransferase] S-acetyldihydrolipoyllysine + Thiamin diphosphate (R03270, EC 1.2.4.1). Catalysed by pyruvate dehydrogenase E1 component subunit alpha: pdhA; pyruvate dehydrogenase E1 component subunit beta: pdhB.
Step 3: [Dihydrolipoyllysine-residue acetyltransferase] S-acetyldihydrolipoyllysine <=> Acetyl-CoA + Enzyme N6-(dihydrolipoyl)lysine. Acetyl-CoA + Enzyme N6-(dihydrolipoyl)lysine <=> CoA + [Dihydrolipoyllysine-residue acetyltransferase] S-acetyldihydrolipoyllysine (R02569, EC 2.3.1.12). Catalysed by pyruvate dehydrogenase E2 component (dihydrolipoyllysine-residue acetyltransferase): aceF (GKIL_2446).
- Alternative to steps 1-3: Pyruvate => Acetyl-CoA. Pyruvate + CoA + NAD+ <=> Acetyl-CoA + CO2 + NADH + H+ (R00209, EC 1.2.1.104). Catalysed by pyruvate dehydrogenase E1 component subunit alpha: pdhA; pyruvate dehydrogenase E1 component subunit beta: pdhB; dihydrolipoyl dehydrogenase: lpd (GKIL_2775); pyruvate dehydrogenase E2 component (dihydrolipoyllysine-residue acetyltransferase): aceF.
Step 4: Enzyme N6-(dihydrolipoyl)lysine <=> Enzyme N6-(lipoyl)lysine. Enzyme N6-(dihydrolipoyl)lysine + NAD+ <=> Enzyme N6-(lipoyl)lysine + NADH + H+ (R07618, EC 1.8.1.4). Catalysed by dihydrolipoyl dehydrogenase: lpd.

Further reactions
- Phosphoenolpyruvate => Oxaloacetate. Orthophosphate + Oxaloacetate <=> H2O + Phosphoenolpyruvate + CO2 (R00345, EC 4.1.1.31). Catalysed by phosphoenolpyruvate carboxylase: ppc (GKIL_1557).
- Acetyl phosphate <=> Acetate. ATP + Acetate <=> ADP + Acetyl phosphate (R00315, EC 2.7.2.1). Catalysed by acetate kinase: ackA (GKIL_3578).
- Pyruvate <=> Phosphoenolpyruvate. ATP + Pyruvate + H2O <=> AMP + Phosphoenolpyruvate + Orthophosphate (R00199, EC 2.7.9.2). Catalysed by pyruvate, water dikinase: pps (GKIL_4012).
- Phosphoenolpyruvate => Pyruvate. ATP + Pyruvate <=> ADP + Phosphoenolpyruvate (R00200, EC 2.7.1.40). Catalysed by pyruvate kinase: pyk (GKIL_1415).
- Acetyl-CoA + Formate <=> Pyruvate. Acetyl-CoA + Formate <=> CoA + Pyruvate (R00212, EC 2.3.1.54). Catalysed by formate C-acetyltransferase: pflD (GKIL_4483).
- Acetate <=> Acetyl adenylate. ATP + Acetate <=> Diphosphate + Acetyl adenylate (R00316, EC 6.2.1.1). Catalysed by acetyl-CoA synthetase: acs (GKIL_3129).
- Acetyl adenylate <=> Acetyl-CoA. Acetyl adenylate + CoA <=> AMP + Acetyl-CoA (R00236, EC 6.2.1.1). Catalysed by acetyl-CoA synthetase: acs.
- (S)-Malate <=> Pyruvate. (S)-Malate + NAD+ <=> Pyruvate + CO2 + NADH + H+ (R00214, EC 1.1.1.38). Catalysed by malate dehydrogenase (oxaloacetate-decarboxylating): sfcA (GKIL_1489).
- Acetyl-CoA => Malonyl-CoA. ATP + Acetyl-CoA + HCO3- <=> ADP + Orthophosphate + Malonyl-CoA (R00742, EC 6.4.1.2). Catalysed by acetyl-CoA carboxylase, biotin carboxylase subunit: accC (GKIL_3208); acetyl-CoA carboxylase carboxyl transferase subunit alpha: accA (GKIL_1547); acetyl-CoA carboxylase carboxyl transferase subunit beta: accD (GKIL_0594); acetyl-CoA carboxylase biotin carboxyl carrier protein: accB (GKIL_2500).
- Acetyl-CoA => alpha-Isopropylmalate. alpha-Isopropylmalate + CoA <=> Acetyl-CoA + 3-Methyl-2-oxobutanoic acid + H2O (R01213, EC 2.3.3.13). Catalysed by 2-isopropylmalate synthase: leuA (GKIL_1549), leuA (GKIL_3386).
- Phosphoenolpyruvate => Pyruvate. Nucleoside triphosphate + Pyruvate <=> NDP + Phosphoenolpyruvate (R02320, EC 2.7.1.40). Catalysed by pyruvate kinase: pyk.
- Oxaloacetate => Pyruvate. Oxaloacetate + 2 Sodium cation <=> Pyruvate + CO2 + 2 Sodium cation (R12212, EC 7.2.4.2). Catalysed by oxaloacetate decarboxylase (Na+ extruding) subunit alpha: pycB (GKIL_2432).
- (S)-Malate <=> Fumarate. (S)-Malate <=> Fumarate + H2O (R01082, EC 4.2.1.2). Catalysed by fumarate hydratase, class II: fumC (GKIL_0757).
- Acetaldehyde <=> Acetate. Acetaldehyde + NADP+ + H2O <=> Acetate + NADPH + H+ (R00711, EC 1.2.1.-). Catalysed by aldehyde dehydrogenase: gabD2 (GKIL_2969).
- Ethanol <=> Acetaldehyde. Ethanol + NAD+ <=> Acetaldehyde + NADH + H+ (R00754, EC 1.1.1.1). Catalysed by S-(hydroxymethyl)glutathione dehydrogenase / alcohol dehydrogenase: frmA (GKIL_1446); alcohol dehydrogenase, propanol-preferring: adhP (GKIL_0491).
- (R)-S-Lactoylglutathione => (R)-Lactate. (R)-S-Lactoylglutathione + H2O <=> Glutathione + (R)-Lactate (R01736, EC 3.1.2.6). Catalysed by hydroxyacylglutathione hydrolase: gloB (GKIL_3040).
- (R)-S-Lactoylglutathione <=> Methylglyoxal. (R)-S-Lactoylglutathione <=> Glutathione + Methylglyoxal (R02530, EC 4.4.1.5). Catalysed by lactoylglutathione lyase: GKIL_0609.

Modules complete in this genome
- Pyruvate oxidation, pyruvate => acetyl-CoA (M00307)
